# Glycerophospholipid metabolism - Tenacibaculum finnmarkense
KEGG pathway tfi00564
Organism: Tenacibaculum finnmarkense (Prokaryotes > Bacteria > Bacteroidota > Tenacibaculum)
Genes are placed on KEGG's reference pathway by orthology. The organism may not use every step.
Only part of this genome's gene assignments is listed here.
Class: Metabolism > Lipid metabolism

Reactions:
* Phosphatidylserine => Phosphatidylethanolamine. Phosphatidylserine <=> Phosphatidylethanolamine + CO2 (R02055, EC 4.1.1.65). Catalysed by phosphatidylserine decarboxylase: asd (PJJ26_03185).
* sn-Glycero-3-phosphocholine => sn-Glycerol 3-phosphate + Choline. sn-Glycero-3-phosphocholine + H2O <=> Choline + sn-Glycerol 3-phosphate (R01030, EC 3.1.4.46). Catalysed by glycerophosphoryl diester phosphodiesterase: glpQ (PJJ26_12460).
* sn-Glycero-3-phosphoethanolamine => Ethanolamine + sn-Glycerol 3-phosphate. sn-Glycero-3-phosphoethanolamine + H2O <=> Ethanolamine + sn-Glycerol 3-phosphate (R01470, EC 3.1.4.46). Catalysed by glycerophosphoryl diester phosphodiesterase: glpQ.

Modules complete in this genome:
* Phosphatidylethanolamine (PE) biosynthesis, PA => PS => PE (M00093)
